Pathway: Glycine, serine and threonine metabolism - Enterococcus montenegrensis
KEGG pathway ems00260
Organism: Enterococcus montenegrensis (Prokaryotes > Bacteria > Bacilli > Enterococcus)
The steps and any description are KEGG's general ones. This genome's genes are matched to them by orthology.
Class: Metabolism > Amino acid metabolism

Serine is derived from 3-phospho-D-glycerate, an intermediate of glycolysis, and glycine is derived from serine. Threonine is an essential amino acid, which animals cannot synthesize. In bacteria and plants, threonine is derived from aspartate.

Threonine biosynthesis, aspartate => homoserine => threonine (module M00018, complete in this genome):
1) L-Aspartate => 4-Phospho-L-aspartate. ATP + L-Aspartate <=> ADP + 4-Phospho-L-aspartate (R00480, EC 2.7.2.4). Catalysed by aspartate kinase: P3T75_09960.
2) 4-Phospho-L-aspartate => L-Aspartate 4-semialdehyde. L-Aspartate 4-semialdehyde + Orthophosphate + NADP+ <=> 4-Phospho-L-aspartate + NADPH + H+ (R02291, EC 1.2.1.11). Catalysed by aspartate-semialdehyde dehydrogenase: P3T75_10295.
3) L-Aspartate 4-semialdehyde <=> L-Homoserine. L-Homoserine + NAD+ <=> L-Aspartate 4-semialdehyde + NADH + H+ (R01773, EC 1.1.1.3). Catalysed by homoserine dehydrogenase: P3T75_08685. Alternatively: L-Homoserine + NADP+ <=> L-Aspartate 4-semialdehyde + NADPH + H+ (R01775, EC 1.1.1.3). Catalysed by homoserine dehydrogenase: P3T75_08685.
4) L-Homoserine => O-Phospho-L-homoserine. ATP + L-Homoserine <=> ADP + O-Phospho-L-homoserine (R01771, EC 2.7.1.39). Catalysed by homoserine kinase: thrB (P3T75_08675).
5) O-Phospho-L-homoserine => L-Threonine. O-Phospho-L-homoserine + H2O <=> L-Threonine + Orthophosphate (R01466, EC 4.2.3.1). Catalysed by threonine synthase: thrC (P3T75_08680).

Serine biosynthesis, glycerate-3P => serine (module M00020, partly present):
1) 3-Phospho-D-glycerate <=> 3-Phosphonooxypyruvate. 3-Phospho-D-glycerate + NAD+ <=> 3-Phosphonooxypyruvate + NADH + H+ (R01513, EC 1.1.1.95). Catalysed by D-3-phosphoglycerate dehydrogenase / 2-oxoglutarate reductase: P3T75_10325.
2) 3-Phosphonooxypyruvate <=> O-Phospho-L-serine. O-Phospho-L-serine + 2-Oxoglutarate <=> 3-Phosphonooxypyruvate + L-Glutamate (R04173, EC 2.6.1.52). Catalysed by phosphoserine aminotransferase: serC (P3T75_10320).
3) O-Phospho-L-serine => L-Serine. Reaction R00582. No gene is listed for this step.

Further reactions:
Glycine <=> L-Serine. 5,10-Methylenetetrahydrofolate + Glycine + H2O <=> Tetrahydrofolate + L-Serine (R00945, EC 2.1.2.1). Catalysed by glycine hydroxymethyltransferase: P3T75_11080.
L-Serine => Pyruvate. L-Serine <=> Pyruvate + Ammonia (R00220, EC 4.3.1.17, 4.3.1.19). Catalysed by L-serine dehydratase: sdaAA (P3T75_03135), sdaAB (P3T75_03140); threonine dehydratase: ilvA (P3T75_08055), P3T75_09445.
Dihydrolipoylprotein => Lipoylprotein. Dihydrolipoylprotein + NAD+ <=> Lipoylprotein + NADH + H+ (R03815, EC 1.8.1.4). Catalysed by dihydrolipoyl dehydrogenase: lpdA (P3T75_05825).
L-Threonine => 2-Oxobutanoate. L-Threonine <=> 2-Oxobutanoate + Ammonia (R00996, EC 4.3.1.19). Catalysed by threonine dehydratase: ilvA, P3T75_09445.
L-Serine => L-Tryptophan. L-Serine + Indoleglycerol phosphate <=> L-Tryptophan + D-Glyceraldehyde 3-phosphate + H2O (R02722, EC 4.2.1.20). Catalysed by tryptophan synthase alpha chain: trpA (P3T75_08080); tryptophan synthase beta chain: trpB (P3T75_08085).
D-Glycerate => 2-Phospho-D-glycerate. D-Glycerate + ATP <=> 2-Phospho-D-glycerate + ADP (R08572, EC 2.7.1.165). Catalysed by glycerate 2-kinase: P3T75_03370.
2-Phospho-D-glycerate <=> 3-Phospho-D-glycerate (R01518, EC 5.4.2.11). Catalysed by 2,3-bisphosphoglycerate-dependent phosphoglycerate mutase: P3T75_01275, P3T75_07335.

Other genes on the map:
P3T75_10830: glycine cleavage system protein H [K02437]

Compounds on the reference map, across all species:
CO2; Ammonia; Pyruvate; Glycine; Glyoxylate; L-Aspartate; L-Serine; L-Tryptophan; L-Cysteine; Tetrahydrofolate; 2-Oxobutanoate; Choline; 5,10-Methylenetetrahydrofolate; Hydroxypyruvate; L-Threonine; 3-Phospho-D-glycerate; Sarcosine; D-Glycerate; L-Homoserine; Creatine; 5-Aminolevulinate; L-Aspartate 4-semialdehyde; Methylglyoxal; Betaine aldehyde; Guanidinoacetate; 2-Phospho-D-glycerate; Betaine; D-Serine; 1,3-Diaminopropane; O-Phospho-L-serine; N,N-Dimethylglycine; O-Phospho-L-homoserine; [Protein]-S8-aminomethyldihydrolipoyllysine; Aminoacetone; Lipoylprotein; L-Cystathionine; Phosphatidylserine; Dihydrolipoylprotein; 4-Phospho-L-aspartate; (R)-1-Aminopropan-2-ol; 3-Phosphonooxypyruvate; L-2,4-Diaminobutanoate; L-2-Amino-3-oxobutanoic acid; L-Allothreonine; Ectoine; N(gamma)-Acetyldiaminobutyrate; 5-Hydroxyectoine; N(alpha)-Acetyl-L-2,4-diaminobutyrate

Modules complete in this genome:
Threonine biosynthesis, aspartate => homoserine => threonine (M00018)

Related pathways:
Glycolysis / Gluconeogenesis; Citrate cycle (TCA cycle); Purine metabolism; Alanine, aspartate and glutamate metabolism; Cysteine and methionine metabolism; Valine, leucine and isoleucine biosynthesis; Lysine biosynthesis; Arginine and proline metabolism; Cyanoamino acid metabolism; D-Amino acid metabolism; Glycerophospholipid metabolism; Sphingolipid metabolism; Pyruvate metabolism; Glyoxylate and dicarboxylate metabolism; Propanoate metabolism; Methane metabolism; Porphyrin metabolism; Sulfur metabolism
